Molybdopterin biosynthesis in Intrasporangium oryzae NRRL B-24470

Class: Cofactor biosynthesis. Proteins placed by automatic annotation (unreviewed entries).

Member: molybdopterin molybdotransferase (EC 2.10.1.1). Genes: N865_21130 (W9G1A6), N865_09610 (W9GCH4)
  adenylyl-molybdopterin + molybdate = Mo-molybdopterin + AMP + H(+) [RHEA:35047]
Member: GTP 3',8-cyclase (EC 4.1.99.22). Genes: moaA (N865_08045, W9G6I6)
  GTP + AH2 + S-adenosyl-L-methionine = (8S)-3',8-cyclo-7,8-dihydroguanosine 5'-triphosphate + 5'-deoxyadenosine + L-methionine + A + H(+) [RHEA:49576]
Member: cyclic pyranopterin monophosphate synthase (EC 4.6.1.17). Genes: N865_09615 (W9G6C0)
  (8S)-3',8-cyclo-7,8-dihydroguanosine 5'-triphosphate = cyclic pyranopterin phosphate + diphosphate [RHEA:49580]
Other members. Genes: N865_09620 (W9G5X7)
